sucrose degradation II (sucrose synthase)

Organism: Calotropis gigantea
Source: CgiganteaCyc enzyme list, placed on PMN pathways by enzyme name (computationally predicted pathway/genome database)

Identifier: PWY-3801
Pathway class: Sucrose Degradation
Linked pathways: β-D-fructofuranose 6-phosphate -> glycolysis II (from fructose 6-phosphate)
Expected taxonomic range: Cyanobacteriota; Viridiplantae
Evidence in the reference record: experimental

Summary (from the reference record of this pathway):
Oxygen deprivation is a primary stress in plants subjected to flooding. Under low oxygen tensions, plants modify several aspects of their metabolism, in particular by shifting from respiratory to fermentative energy production. Increased activity of the ethanol fermentation pathway from pyruvate allows reoxidation of NADH produced in glycolysis, thus enabling the plant to generate ATP independent of oxidative phosphorylation [PMID 11787018]. Anaerobic treatment of maize seedling was shown to drastically alter the profile of total protein synthesis. In an anaerobic environment 20 proteins, which account for more than 70% of the total translation, are selectively synthesized [PMID 7418006]. Most of the anaerobic proteins identified were found to be enzymes of glycolysis or sugar-phosphate metabolism: sucrose synthase, aldolase, pyruvate decarboxylase, enolase, glucose-6-phosphate isomerase, glyceraldehyde-3-phosphate dehydrogenase, alcohol dehydrogenase [PMID 12509333]. Under anaerobic conditions, sucrose is mobilized from several other pathways to enter glycolysis via its conversion to glucose and fructose. Whereas in an aerobic environment the end-product of glycolysis: pyruvate, is metabolized into acetyl-CoA and carbon dioxide, under anaerobic conditions, pyruvate is metabolized to form either lactate or ethanol. Evidence suggests that the reduction of pyruvate to lactate by lactate dehydrogenase is a minor pathway. Indeed, the lowering of pH concomitant to lactate accumulation is likely to switch off lactate production whilst activating pyruvate decarboxylase involved in the conversion of pyruvate to acetaldehyde, in turn metabolized to ethanol by alcohol dehydrogenase.

Steps:
1. sucrose + UDP + H+ => UDP-α-D-glucose + β-D-fructofuranose (EC 2.4.1.13; SUCROSE-SYNTHASE-RXN)
   enzyme: sucrose synthase, encoded by CAL_G015558, CAL_G004564, CAL_G013990, CAL_G007135
2. UDP-α-D-glucose + diphosphate <=> α-D-glucopyranose 1-phosphate + UTP + H+ (EC 2.7.7.64, 2.7.7.9; GLUC1PURIDYLTRANS-RXN)
   no enzyme is linked to this step in the database
3. α-D-glucopyranose 1-phosphate <=> D-glucopyranose 6-phosphate (EC 5.4.2.2; PHOSPHOGLUCMUT-RXN)
   enzyme: phosphoglucomutase, encoded by CAL_G015398, CAL_G010119, CAL_G010107, CAL_G002722
4. α-D-glucose 6-phosphate <=> β-D-fructofuranose 6-phosphate (EC 5.3.1.9; PGLUCISOM-RXN)
   enzyme: glucose-6-phosphate isomerase, encoded by CAL_G007899, CAL_G007772
5. β-D-fructofuranose + ATP => H+ + β-D-fructofuranose 6-phosphate + ADP (EC 2.7.1.4; FRUCTOKINASE-RXN)
   enzyme: fructokinase, encoded by CAL_G016136, CAL_G017507, CAL_G015460, CAL_G002721, CAL_G006202, CAL_G000402, CAL_G003669, CAL_G005962
   follows step 1

Genes (18): CAL_G015558, CAL_G004564, CAL_G013990, CAL_G007135, CAL_G015398, CAL_G010119, CAL_G010107, CAL_G002722, CAL_G007899, CAL_G007772, CAL_G016136, CAL_G017507, CAL_G015460, CAL_G002721, CAL_G006202, CAL_G000402, CAL_G003669, CAL_G005962
